MapMan bin: External stimuli response > pathogen > defense mechanisms > defensin activities
Species: Cenchrus purpureus
Database: MapMan bin assignment (PLAZA 5.0)
Identifier: 26.9.3.2
Parent bin: External stimuli response > pathogen > defense mechanisms
Child terms with annotated genes: External stimuli response > pathogen > defense mechanisms > defensin activities > defensin (PDF2) (29); External stimuli response > pathogen > defense mechanisms > defensin activities > defensin (PDF3) (1)

External stimuli response > pathogen > defense mechanisms > defensin activities > defensin (PDF2) (29):
- GWHGAORA001925
- GWHGAORA006576
- GWHGAORA009087
- GWHGAORA012721
- GWHGAORA016275
- GWHGAORA022209
- GWHGAORA022210
- GWHGAORA024528
- GWHGAORA024529
- GWHGAORA024530
- GWHGAORA024573
- GWHGAORA026099
- GWHGAORA029726
- GWHGAORA036145
- GWHGAORA047183
- GWHGAORA049254
- GWHGAORA049299
- GWHGAORA054281
- GWHGAORA059917
- GWHGAORA059918
- GWHGAORA059919
- GWHGAORA059920
- GWHGAORA059921
- GWHGAORA062359
- GWHGAORA062360
- GWHGAORA065275
- GWHGAORA065276
- GWHGAORA065277
- GWHGAORA065278

External stimuli response > pathogen > defense mechanisms > defensin activities > defensin (PDF3) (1):
- GWHGAORA060586
